A0A8I5Y785
Organism: Rattus norvegicus (translated from human by orthology)
Identifier: A0A8I5Y785

Regulation collected from pathway and interaction resources:
Myc (Myc proto-oncogene protein) activates A0A8I5Y785 [SPIKE; PMID 17093053]
Binding partners, no direction known: A0A8I6AEB9 [HINT, IntAct; PMID 21282530, 33961781]; Bmi1 [HINT, IntAct; PMID 21282530, 33961781, 34316702]; Mov10 [HINT, IntAct; PMID 20543829, 33961781]; Ring1 [HINT, IntAct; PMID 21282530, 33961781]; Rnf2 [DIP, HINT, InnateDB, IntAct, Lit-BM-17; PMID 18927235, 21282530, 33961781, 24457600, 27705803]